Other glycan degradation - Aquila chrysaetos chrysaetos (golden eagle)
KEGG pathway achc00511
Organism: Aquila chrysaetos chrysaetos (golden eagle) (Eukaryotes > Animals > Birds > Accipitriformes)
The steps and any description are KEGG's general ones. This genome's genes are matched to them by orthology.
Class: Metabolism > Glycan biosynthesis and metabolism

Genes
  NEU4 (115347015): sialidase-4 isoform X1 [K12357; EC 3.2.1.18]
  NEU2 (115347265): sialidase-2 isoform X2 [K12357; EC 3.2.1.18]
  NEU3 (115353519): sialidase-3 isoform X1 [K12357; EC 3.2.1.18]
  GLB1 (115339236): beta-galactosidase [K12309; EC 3.2.1.23]
  HEXB (115336462): beta-hexosaminidase subunit beta [K12373; EC 3.2.1.52]
  HEXA (115341890): beta-hexosaminidase subunit alpha [K12373; EC 3.2.1.52]
  115335846: hexosaminidase D-like isoform X2 [K14459; EC 3.2.1.52]
  HEXD (115341312): hexosaminidase D isoform X1 [K14459; EC 3.2.1.52]
  MAN2C1 (115341676): alpha-mannosidase 2C1 isoform X1 [K01191; EC 3.2.1.24]
  MAN2B1 (115337956): LOW QUALITY PROTEIN: lysosomal alpha-mannosidase [K12311; EC 3.2.1.24]
  MAN2B2 (115348901): epididymis-specific alpha-mannosidase isoform X1 [K12312; EC 3.2.1.24]
  MANBA (115341480): beta-mannosidase isoform X1 [K01192; EC 3.2.1.25]
  ENGASE (115341311): cytosolic endo-beta-N-acetylglucosaminidase isoform X1 [K01227; EC 3.2.1.96]
  FUCA2 (115345252): plasma alpha-L-fucosidase isoform X1 [K01206; EC 3.2.1.51]
  FUCA1 (115351496): tissue alpha-L-fucosidase [K01206; EC 3.2.1.51]
  AGA (115340699): N(4)-(beta-N-acetylglucosaminyl)-L-asparaginase [K01444; EC 3.5.1.26]
  115346293: lysosomal acid glucosylceramidase-like isoform X1 [K01201; EC 3.2.1.45]
  115346296: lysosomal acid glucosylceramidase-like [K01201; EC 3.2.1.45]
  GBA2 (115337085): non-lysosomal glucosylceramidase [K17108; EC 3.2.1.45]
